superpathway of pyrimidine ribonucleotides de novo biosynthesis

Organism: Humulus lupulus
Source: HopCyc enzyme list, placed on PMN pathways by enzyme name (computationally predicted pathway/genome database)

Identifier: PWY0-162
Synonyms: pyrimidine biosynthesis
Pathway class: Pyrimidine Ribonucleotide De Novo Biosynthesis
Part of: superpathway of pyrimidine deoxyribonucleotides de novo biosynthesis
Sub-pathways: UTP and CTP de novo biosynthesis; UMP biosynthesis I
Linked pathways: L-glutamine -> L-glutamine biosynthesis I; L-aspartate -> L-aspartate biosynthesis; CTP -> UTP and CTP dephosphorylation I -> pyrimidine deoxyribonucleotides de novo biosynthesis I
Evidence in the reference record: computational

Summary (from the reference record of this pathway):
General Background Pyrimidine and purine nucleoside triphosphates are the activated precursors of DNA and RNA. The pyrimidine deoxyribonucleoside triphosphates dCTP and dTTP are incorporated into DNA while the ribonucleoside triphosphates CTP and UTP are incorporated into RNA. In addition, their diphosphates form activated derivatives of other molecules, such as UDP-α-D-glucose, CMP-3-deoxy-β-D-manno-octulosonate and dTDP-α-D-fucopyranose, for use in biosynthesis of polysaccharides, glycoproteins and phospholipids [PMID 9576794, 12369616, 16024685, 16669783]. In addition to de novo biosynthesis, salvage pathways reutilize exogenous free bases and nucleosides and some of the resulting pyrimidine nucleotides can enter the de novo biosynthesis pathways (see pyrimidine ribonucleosides salvage I, pyrimidine nucleobases salvage I and pyrimidine deoxyribonucleosides salvage). The de novo biosynthetic pathways consume relatively large amounts of high energy phosphate and reducing power, and thus organisms prefer to use salvage pathways when possible. However, the de novo biosynthetic pathways are necessary when exogenous precursors are limiting. In order to conserve resources, the de novo pathways are regulated both by allosteric enzymes and at the gene expression level. These essential, evolutionarily conserved biosynthetic and salvage pathways are found in both prokaryotes and eukaryotes. The pyrimidine nucleotide de novo biosynthetic pathway derives in part from the central metabolic precursors oxaloacetate and D-ribose 5-phosphate. L-aspartate, a precursor of pyrimidine ribonucleotides, is derived from oxaloacetate, which is generated in the TCA cycle. About This Pathway The de novo biosynthesis of UMP appears to be one of the most ancient biochemical pathways as it is evolutionary conserved in all species. The pathway converts hydrogencarbonate, L-glutamine, L-aspartate and 5-phospho-α-D-ribose 1-diphosphate (PRPP) to UMP (UMP), a pyrimidine nucleotide that can be subsequently converted to all other pyrimidine nucleotides. The enzyme UMP kinase catalyzes the phosphorylation of UMP to form UDP. The eukaryotic enzyme also catalyzes the phosphorylation of CMP to CDP, and was thus named UMP/CMP kinase [PMID 15604701]. The penultimate enzyme in this pathway, nucleoside diphosphate kinase (NDK), catalyzes a reaction in which the terminal phosphate of a nucleoside triphosphate is transferred to a nucleoside diphosphate - in this case, the transfer of a phosphate from the purine ATP to the pyrimidine UDP, forming UTP. The enzyme has a broad substrate specificity, and is involved in the biosynthesis of several nucleoside-triphosphates, including formation of CTP from CDP. Interconversion between thymidine and cytidine nucleotides is possible only at the level of nucleoside triphosphates, by the glutamine (or ammonia)-dependent enzyme CTP synthase.

Steps:
[UMP biosynthesis I]
1. 2 ATP + L-glutamine + hydrogen carbonate + H2O => L-glutamate + carbamoyl phosphate + 2 ADP + phosphate + 2 H+ (EC 6.3.5.5; CARBPSYN-RXN)
   enzyme: carbamoyl phosphate synthetase, encoded by 004594F.G11, 000956F.G6, 000421F.G75
2. L-aspartate + carbamoyl phosphate => H+ + N-carbamoyl-L-aspartate + phosphate (EC 2.1.3.2; ASPCARBTRANS-RXN)
   enzyme: aspartate carbamoyltransferase, encoded by 000564F.G20
3. H+ + N-carbamoyl-L-aspartate => (S)-dihydroorotate + H2O (EC 3.5.2.3; DIHYDROOROT-RXN)
   enzyme: dihydroorotase, encoded by 001846F.G16, 001846F.G25
4. an electron-transfer quinone + (S)-dihydroorotate [in] => an electron-transfer quinol + orotate [in] (EC 1.3.5.2; DIHYDROOROTATE-DEHYDROGENASE-RXN; location: inner membrane (sensu Gram-negative Bacteria))
   enzyme: dihydroorotate dehydrogenase, encoded by 000014F.G37
5. 5-phospho-α-D-ribose 1-diphosphate + orotate => orotidine 5'-phosphate + diphosphate (EC 2.4.2.10; OROPRIBTRANS-RXN)
   enzyme: orotate phosphoribosyltransferase, encoded by 006060F.G3, 007056F.G1
6. orotidine 5'-phosphate + H+ => UMP + CO2 (EC 4.1.1.23; OROTPDECARB-RXN)
   enzyme: orotidine-5'-phosphate decarboxylase, encoded by 006060F.G3, 007056F.G1
[UTP and CTP de novo biosynthesis]
7. ATP + UMP => ADP + UDP (EC 2.7.4.22, 2.7.4.14; RXN-12002)
   enzyme: UMP kinase, encoded by 000942F.G21, 006191F.G2, 007266F.G7, 002508F.G21, 002508F.G13, 001201F.G17, 000496F.G41, 004327F.G2
8. ATP + UDP => ADP + UTP (EC 2.7.4.6; UDPKIN-RXN)
   no enzyme is linked to this step in the database
9. ATP + UTP + L-glutamine + H2O => 2 H+ + ADP + phosphate + CTP + L-glutamate (EC 6.3.4.2; CTPSYN-RXN)
   enzyme: CTP synthetase, encoded by 000023F.G63, 000200F.G52, 001196F.G37, 000334F.G17

Genes (21): 004594F.G11, 000956F.G6, 000421F.G75, 000564F.G20, 001846F.G16, 001846F.G25, 000014F.G37, 006060F.G3, 007056F.G1, 000942F.G21, 006191F.G2, 007266F.G7, 002508F.G21, 002508F.G13, 001201F.G17, 000496F.G41, 004327F.G2, 000023F.G63, 000200F.G52, 001196F.G37, 000334F.G17
